Organism: Mangrovimicrobium sediminis. Proteins placed by automatic annotation (unreviewed entries).

Sub-pathway: FMN from riboflavin (ATP route)
Step 1 of 1: riboflavin kinase (EC 2.7.1.26); FAD synthase (EC 2.7.7.2). Genes: ribF (E4634_18130, A0A4Z0LWF4)
  riboflavin + ATP = FMN + ADP + H(+) [RHEA:14357]
  FMN + ATP + H(+) = FAD + diphosphate [RHEA:17237]

Pathway: FMN biosynthesis (cofactor biosynthesis) in Mangrovimicrobium sediminis.
